Carbohydrate-Binding Module family CBM66
========================================

CAZy family.
Activities in Family: The CBM66 module, derived from the Bacillus subtilis exo-acting β-fructosidase SacC, targets the terminal fructoside residue of fructans.
Note: Created after Cuskin et al. (2012) Proc. Natl. Acad. Sci. USA 109, 20889-20894 [PMID - 23213210]

Characterized enzymes:
endo-levanase, EC 3.2.1.65 - Bacillus sp. L7; GenBank CAA73180.1; UniProt O31411
levanase (SacC;BSU27030), EC 3.2.1.65 - Bacillus subtilis subsp. subtilis str. 168; GenBank CAB14645.1; UniProt P05656; PDB 4AZZ, 4B1L, 4B1M
pectate lyase (PecB;Athe_1854;Cbes_1854;Cbes1854), EC 4.2.2.2 - Caldicellulosiruptor bescii DSM 6725; GenBank ACM60942.1; UniProt B9MKT4
fructan β-fructosidase (FruA), EC 3.2.1.80 - Streptococcus mutans GS-5; GenBank AAA26889.1; UniProt Q03174